Pathway: Sulfur metabolism - Pseudoalteromonas tetraodonis
KEGG pathway ptd00920
Organism: Pseudoalteromonas tetraodonis (Prokaryotes > Bacteria > other Gammaproteobacteria > Pseudoalteromonas)
The steps and any description are KEGG's general ones. This genome's genes are matched to them by orthology.
Class: Metabolism > Energy metabolism

Sulfur is an essential element for life and the metabolism of organic sulfur compounds plays an important role in the global sulfur cycle. Sulfur occurs in various oxidation states ranging from +6 in sulfate to -2 in sulfide (H2S). Sulfate reduction can occur in both an energy consuming assimilatory pathway and an energy producing dissimilatory pathway. The assimilatory pathway, which is found in a wide range of organisms, produces reduced sulfur compounds for the biosynthesis of S-containing amino acids and does not lead to direct excretion of sulfide. In the dissimilatory pathway, which is restricted to obligatory anaerobic bacterial and archaeal lineages, sulfate (or sulfur) is the terminal electron acceptor of the respiratory chain producing large quantities of inorganic sulfide. Both pathways start from the activation of sulfate by reaction with ATP to form adenylyl sulfate (APS). In the assimilatory pathway APS is converted to 3'-phosphoadenylyl sulfate (PAPS) and then reduced to sulfite, and sulfite is further reduced to sulfide by the assimilatory sulfite reductase. In the dissimilatory pathway APS is directly reduced to sulfite, and sulfite is further reduced to sulfide by the dissimilatory sulfite reductase. The capacity for oxidation of sulfur is quite widespread among bacteria and archaea, comprising phototrophs and chemolithoautotrophs. The SOX (sulfur-oxidation) system is a well-known sulfur oxidation pathway and is found in both photosynthetic and non-photosynthetic sulfur-oxidizing bacteria. Green sulfur bacteria and purple sulfur bacteria carry out anoxygenic photosynthesis with reduced sulfur compounds such as sulfide and elemental sulfur, as well as thiosulfate (in some species with the SOX system), as the electron donor for photoautotrophic growth. In some chemolithoautotrophic sulfur oxidizers (such as Thiobacillus denitrificans), it has been suggested that dissimilatory sulfur reduction enzymes operate in the reverse direction, forming a sulfur oxidation pathway from sulfite to APS and then to sulfate.

Assimilatory sulfate reduction, sulfate => H2S (module M00176, complete in this genome):
1. Sulfate <=> Adenylyl sulfate. ATP + Sulfate <=> Diphosphate + Adenylyl sulfate (R00529, EC 2.7.7.4). Catalysed by sulfate adenylyltransferase subunit 1: cysN (PTET_a0234); sulfate adenylyltransferase subunit 2: cysD (PTET_a0235).
2. Adenylyl sulfate => 3'-Phosphoadenylyl sulfate. ATP + Adenylyl sulfate <=> ADP + 3'-Phosphoadenylyl sulfate (R00509, EC 2.7.1.25). Catalysed by adenylylsulfate kinase: cysC (PTET_a0232).
3. 3'-Phosphoadenylyl sulfate => Sulfite. Thioredoxin + 3'-Phosphoadenylyl sulfate <=> Thioredoxin disulfide + Sulfite + Adenosine 3',5'-bisphosphate (R02021, EC 1.8.4.8). Catalysed by phosphoadenosine phosphosulfate reductase: cysH (PTET_a0176).
4. Sulfite <=> Hydrogen sulfide. Hydrogen sulfide + 3 NADP+ + 3 H2O <=> Sulfite + 3 NADPH + 3 H+ (R00858, EC 1.8.1.2). Catalysed by sulfite reductase (NADPH) flavoprotein alpha-component: cysJ (PTET_a0173); sulfite reductase (NADPH) hemoprotein beta-component: cysI (PTET_a0174).

Cysteine biosynthesis, serine => cysteine (module M00021, complete in this genome):
1. L-Serine => O-Acetyl-L-serine. L-Serine + Acetyl-CoA <=> O-Acetyl-L-serine + CoA (R00586, EC 2.3.1.30). Catalysed by serine O-acetyltransferase: cysE (PTET_a1467), cysE (PTET_a2732).
2. O-Acetyl-L-serine + Hydrogen sulfide => L-Cysteine. O-Acetyl-L-serine + Hydrogen sulfide <=> L-Cysteine + Acetate (R00897, EC 2.5.1.47). Catalysed by cysteine synthase: cysK (PTET_a1280).

Further reactions:
  Thiosulfate => Tetrathionate. 2 Thiosulfate + 2 Ferricytochrome c <=> Tetrathionate + 2 Ferrocytochrome c (R00029, EC 1.8.2.2). Catalysed by thiosulfate dehydrogenase: PTET_a1382.
  3'-Phosphoadenylyl sulfate => Adenylyl sulfate. 3'-Phosphoadenylyl sulfate + H2O <=> Adenylyl sulfate + Orthophosphate (R00508, EC 3.1.3.7). Catalysed by 3'(2'), 5'-bisphosphate nucleotidase: cysQ (PTET_a0143), cysQ (PTET_a0231).
  O-Succinyl-L-homoserine + Hydrogen sulfide => Succinate + L-Homocysteine. O-Succinyl-L-homoserine + Hydrogen sulfide <=> L-Homocysteine + Succinate (R01288, EC 2.5.1.48). Catalysed by cystathionine gamma-synthase: metB (PTET_a0316).
  Thiosulfate => Sulfite. Thiosulfate + Cyanide ion <=> Sulfite + Thiocyanate (R01931, EC 2.8.1.1). Catalysed by thiosulfate/3-mercaptopyruvate sulfurtransferase: sseA (PTET_a0371); thiosulfate sulfurtransferase: glpE (PTET_a0870).
  L-Homoserine => O-Succinyl-L-homoserine. Succinyl-CoA + L-Homoserine <=> CoA + O-Succinyl-L-homoserine (R01777, EC 2.3.1.46). Catalysed by homoserine O-acetyltransferase/O-succinyltransferase: metX (PTET_a3439); homoserine O-succinyltransferase/O-acetyltransferase: metA (PTET_a0986).

Modules complete in this genome:
  Cysteine biosynthesis, serine => cysteine (M00021)
  Assimilatory sulfate reduction, sulfate => H2S (M00176)
